EMBL GEMs Streptomyces lincolnensis NRRL 2936: Other Amino Acid Metabolism
Organism: Streptomyces lincolnensis NRRL 2936
4 reactions and 7 genes.
The model file names no subsystems; reactions are grouped by the subsystem or pathway that their identifiers have in BiGG, VMH, KEGG or MetaCyc, so a group may be only a fragment of its pathway.

- H2O + Acetamide -> Acetate + Ammonium in the cytosol. Amidase (EC 3.5.1.4), encoded by SLINC_RS39220 [WP_067443182_1].
- Choline + NAD+ -> Betaine aldehyde + H+ + NADH in the cytosol. Choline dehydrogenase (EC 1.1.1.1), encoded by SLINC_RS05525 [WP_067427491_1] or SLINC_RS27715 [WP_067438193_1] or betA [WP_067443855_1].
- D-Alanine + H2O + O2 -> Hydrogen peroxide + Ammonium + Pyruvate in the cytosol. D amino acid oxidase (EC 1.4.3.3), encoded by SLINC_RS38000 [WP_067442966_1] or SLINC_RS37325 [WP_079164927_1].
- L-Alanine + Reduced glutathione -> Cys-Gly + 5 L Glutamyl L alanine in the cytosol. G glutamyltransferase (EC 2.3.2.2), encoded by SLINC_RS01345 [WP_067425607_1].